A KEGG organism pathway
Organism: Galeopterus variegatus (Sunda flying lemur) (Eukaryotes > Animals > Mammals > Dermoptera)
Derived from the reference map by orthology, which does not show that the pathway is active here.

Interactions and regulation (reference wiring, genes placed by orthology):
  Key: -> activation, -| inhibition, => induced expression, =| repressed expression, --- binding, -+- dissociation, ..> indirect effect, -/- lost interaction, ... state change.
  Leukotriene B4/8(S)-HETE -> PPARA (phosphorylation)
  9-cis-Retinoic acid -> RXRA/RXRB/RXRG (phosphorylation)
  the complex of PPARA + RXRA/RXRB/RXRG => HMGCS1/HMGCS2/103582177 [HMGCS]; APOA1; APOA2; APOC3; APOA5; PLTP; ME1/ME3; SCD5/SCD; FADS2; 103591747 [CYP7A1]; 103588225 [CYP8B1]; NR1H3; DBI/103608611 [DBI]; FABP1; SLC27A4/103582326 [SLC27A1_4]; LPL; ACSL4 group (ACSL4, ACSL5, ACSL6, ACSL1, ACSL3, ACSBG1, ACSBG2, 103592948 [ACSBG]); EHHADH; ACAA1; SCP2; ACOX1/ACOX3/ACOX2; CPT1A/CPT1B/CPT1C; CPT2; ACADM; ANGPTL4; UCP1
  the complex of PPARD + RXRA/RXRB/RXRG => FABP3; CPT1A/CPT1B/CPT1C; ACADL; LPL; ACOX1/ACOX3/ACOX2; ANGPTL4; UCP1; ILK; PDPK1; UBC
  9(S)-HODE/13(S)-HODE -> PPARG (phosphorylation)
  the complex of PPARG + RXRA/RXRB/RXRG => SCD5/SCD; NR1H3; 103600243 [CYP27A1]; SLC27A4/103582326 [SLC27A1_4]; CD36; LPL; OLR1; ACSL4 group; CPT1A/CPT1B/CPT1C; ANGPTL4; PLIN2/PLIN4/PLIN5; FABP4; ADIPOQ; SORBS1; 103610223 [MMP1]; UCP1; PCK2/103590981 [pckA]; AQP7; GK/103596116 [glpK]/103605279 [glpK]

Genes:
  103582177: hydroxymethylglutaryl-CoA synthase, mitochondrial-like [K01641; EC 2.3.3.10]
  103582326: solute carrier family 27 (fatty acid transporter), member 1/4 [K08745; EC 6.2.1.-]
  ACOX1 (103585191): peroxisomal acyl-coenzyme A oxidase 1 isoform X1 [K00232; EC 1.3.3.6]
  PDPK1 (103585343): 3-phosphoinositide-dependent protein kinase 1 isoform X1 [K06276; EC 2.7.11.1]
  ACSL4 (103585646): long-chain-fatty-acid--CoA ligase 4 isoform X1 [K01897; EC 6.2.1.3]
  FABP7 (103585805): fatty acid-binding protein, brain [K08756]
  SLC27A2 (103585831): very long-chain acyl-CoA synthetase [K08746; EC 6.2.1.-, 6.2.1.3]
  SCD5 (103587697): stearoyl-CoA desaturase 5 [K00507; EC 1.14.19.1]
  ACSL5 (103587704): LOW QUALITY PROTEIN: long-chain-fatty-acid--CoA ligase 5 [K01897; EC 6.2.1.3]
  103588225: 5-beta-cholestane-3-alpha,7-alpha-diol 12-alpha-hydroxylase [K07431; EC 1.14.14.139]
  CD36 (103588317): platelet glycoprotein 4 [K06259]
  ACADL (103588662): long-chain specific acyl-CoA dehydrogenase, mitochondrial [K00255; EC 1.3.8.8]
  SCD (103588802): acyl-CoA desaturase [K00507; EC 1.14.19.1]
  PLTP (103589579): phospholipid transfer protein isoform X1 [K08761]
  ACADM (103589966): medium-chain specific acyl-CoA dehydrogenase, mitochondrial isoform X1 [K00249; EC 1.3.8.7]
  ACSL6 (103590057): long-chain-fatty-acid--CoA ligase 6 isoform X1 [K01897; EC 6.2.1.3]
  PCK2 (103590171): phosphoenolpyruvate carboxykinase [GTP], mitochondrial [K01596; EC 4.1.1.32]
  PPARD (103590226): peroxisome proliferator-activated receptor delta isoform X1 [K04504]
  GK (103590382): glycerol kinase [K00864; EC 2.7.1.30]
  PPARG (103590613): peroxisome proliferator-activated receptor gamma [K08530]
  UCP1 (103590931): mitochondrial brown fat uncoupling protein 1 isoform X1 [K08769]
  103590981: phosphoenolpyruvate carboxykinase, cytosolic [GTP]-like [K01596; EC 4.1.1.32]
  CPT1B (103591311): carnitine O-palmitoyltransferase 1, muscle isoform isoform X1 [K19523; EC 2.3.1.21]
  EHHADH (103591460): peroxisomal bifunctional enzyme [K07514; EC 4.2.1.17, 1.1.1.35, 5.3.3.8]
  RXRA (103591675): retinoic acid receptor RXR-alpha [K08524]
  103591747: cholesterol 7-alpha-monooxygenase [K00489; EC 1.14.14.23]
  UBC (103591776): polyubiquitin-C [K08770]
  ACSBG1 (103591952): long-chain-fatty-acid--CoA ligase ACSBG1 [K15013; EC 6.2.1.3]
  NR1H3 (103592095): oxysterols receptor LXR-alpha [K08536]
  SORBS1 (103592494): sorbin and SH3 domain-containing protein 1 isoform X1 [K06086]
  CPT1C (103592593): carnitine O-palmitoyltransferase 1, brain isoform isoform X1 [K19524; EC 2.3.1.21]
  ME1 (103592701): NADP-dependent malic enzyme [K00029; EC 1.1.1.40]
  ACSBG2 (103592938): long-chain-fatty-acid--CoA ligase ACSBG2 [K15013; EC 6.2.1.3]
  103592948: long-chain-fatty-acid--CoA ligase ACSBG2-like [K15013; EC 6.2.1.3]
  ACOX2 (103593550): peroxisomal acyl-coenzyme A oxidase 2 [K10214; EC 1.17.99.3]
  OLR1 (103594796): oxidized low-density lipoprotein receptor 1 [K08763]
  HMGCS1 (103594997): hydroxymethylglutaryl-CoA synthase, cytoplasmic [K01641; EC 2.3.3.10]
  FABP2 (103595076): fatty acid-binding protein, intestinal [K08751]
  ACOX3 (103595262): peroxisomal acyl-coenzyme A oxidase 3 isoform X1 [K00232; EC 1.3.3.6]
  SLC27A5 (103595548): bile acyl-CoA synthetase [K08748; EC 6.2.1.7]
  SLC27A4 (103595764): long-chain fatty acid transport protein 4 [K08745; EC 6.2.1.-]
  SCP2 (103595947): non-specific lipid-transfer protein isoform X1 [K08764; EC 2.3.1.176]
  103596116: glycerol kinase 2 [K00864; EC 2.7.1.30]
  PLIN2 (103596239): perilipin-2 [K17284]
  APOA2 (103596547): apolipoprotein A-II [K08758]
  FABP4 (103596946): fatty acid-binding protein, adipocyte [K08753]
  FABP3 (103597087): fatty acid-binding protein, heart [K08752]
  ILK (103597703): integrin-linked protein kinase isoform X1 [K06272; EC 2.7.11.1]
  FABP5 (103597756): fatty acid-binding protein, epidermal [K08754]
  RXRB (103597936): retinoic acid receptor RXR-beta isoform X1 [K08525]
  ADIPOQ (103598680): adiponectin [K07296]
  ANGPTL4 (103599771): angiopoietin-related protein 4 [K08767]
  103600243: sterol 26-hydroxylase, mitochondrial [K00488; EC 1.14.15.15]
  DBI (103601111): acyl-CoA-binding protein [K08762]
  LPL (103601179): lipoprotein lipase [K01059; EC 3.1.1.34]
  ACAA1 (103602119): 3-ketoacyl-CoA thiolase, peroxisomal [K07513; EC 2.3.1.16]
  PPARA (103602586): peroxisome proliferator-activated receptor alpha [K07294]
  FABP6 (103602685): gastrotropin [K08755]
  CPT2 (103602728): carnitine O-palmitoyltransferase 2, mitochondrial [K08766; EC 2.3.1.21]
  FADS2 (103604810): fatty acid desaturase 2 [K10226; EC 1.14.19.3]
  103605279: glycerol kinase [K00864; EC 2.7.1.30]
  ACSL1 (103605585): long-chain-fatty-acid--CoA ligase 1 isoform X1 [K01897; EC 6.2.1.3]
  AQP7 (103606367): aquaporin-7 [K08771]
  CPT1A (103606571): carnitine O-palmitoyltransferase 1, liver isoform [K08765; EC 2.3.1.21]
  SLC27A6 (103606714): long-chain fatty acid transport protein 6 [K08749]
  APOA1 (103607177): apolipoprotein A-I [K08757]
  APOC3 (103607180): apolipoprotein C-III [K08759]
  RXRG (103607349): retinoic acid receptor RXR-gamma [K08526]
  APOA5 (103607446): apolipoprotein A-V [K09025]
  PLIN5 (103608067): perilipin-5 [K20255]
  PLIN4 (103608068): perilipin-4 [K20254]
  103608611: diazepam-binding inhibitor (GABA receptor modulator, acyl-CoA-binding protein) [K08762]
  ACSL3 (103609293): long-chain-fatty-acid--CoA ligase 3 isoform X1 [K01897; EC 6.2.1.3]
  FABP1 (103609385): fatty acid-binding protein, liver [K08750]
  ME3 (103609979): NADP-dependent malic enzyme, mitochondrial [K00029; EC 1.1.1.40]
  103610223: interstitial collagenase [K01388; EC 3.4.24.7]
  HMGCS2 (103610673): hydroxymethylglutaryl-CoA synthase, mitochondrial [K01641; EC 2.3.3.10]

Compounds on the reference map, across all species:
Leukotriene B4; 13(S)-HODE; 9(S)-HODE; 8(S)-HETE; 9-cis-Retinoic acid

This pathway is PPAR signaling pathway - Galeopterus variegatus (Sunda flying lemur).
KEGG pathway gvr03320
Class: Organismal Systems > Endocrine system

Peroxisome proliferator-activated receptors (PPARs) are nuclear hormone receptors that are activated by fatty acids and their derivatives. PPAR has three subtypes (PPARalpha, beta/delta, and gamma) showing different expression patterns in vertebrates. Each of them is encoded in a separate gene and binds fatty acids and eicosanoids. PPARalpha plays a role in the clearance of circulating or cellular lipids via the regulation of gene expression involved in lipid metabolism in liver and skeletal muscle. PPARbeta/delta is involved in lipid oxidation and cell proliferation. PPARgamma promotes adipocyte differentiation to enhance blood glucose uptake.

Related pathways:
  Fatty acid degradation; Primary bile acid biosynthesis; Glycerophospholipid metabolism; Adipocytokine signaling pathway
